Urea degradation in Colletotrichum higginsianum IMI 349063

Class: Nitrogen metabolism. Proteins placed by automatic annotation (unreviewed entries).

Sub-pathway: CO(2) and NH(3) from urea (urease route)
Step 1 of 1: urease (EC 3.5.1.5). Genes: CH63R_05785 (A0A1B7YDC7)
  urea + 2 H2O + H(+) = hydrogencarbonate + 2 NH4(+) [RHEA:20557]
